# Cortisol synthesis and secretion - Dasypus novemcinctus (nine-banded armadillo)
KEGG pathway dnm04927
Organism: Dasypus novemcinctus (nine-banded armadillo) (Eukaryotes > Animals > Mammals > other Eutheria)
Derived from the reference map by orthology, which does not show that the pathway is active here.
Class: Organismal Systems > Endocrine system

Interactions and regulation (reference wiring, genes placed by orthology):
MC2R binds MRAP.
POMC activates MC2R.
MC2R activates 101428152 [GNAS].
101428152 [GNAS] activates ADCY1 group (ADCY1, ADCY3, ADCY4, ADCY5, ADCY6, ADCY7, ADCY8, ADCY9).
ADCY1 group activates 3',5'-Cyclic AMP.
3',5'-Cyclic AMP activates PRKACB/PRKACA/101413809 [PKA].
PRKACB/PRKACA/101413809 [PKA] inhibits KCNK2.
PRKACB/PRKACA/101413809 [PKA] activates NR5A1, NR4A1, SP1, PBX1 and CREB1 group (CREB1, ATF2, ATF4, CREB3, CREB3L1, CREB3L3, CREB3L2, CREB3L4, CREB5, ATF6B, 101410879 [ATF4]).
NR5A1 induces expression of 101424711 [CYP11B1], CYP17A1, STAR and NCEH1.
KCNK2 indirectly activates CACNA1G/CACNA1I.
CREB1 group induces expression of STAR, 101424711 [CYP11B1], CYP17A1 and NCEH1.
PBX1 induces expression of 101424711 [CYP11B1], CYP17A1, STAR and NCEH1.
SP1 induces expression of 101424711 [CYP11B1], CYP17A1, STAR and NCEH1.
NR4A1 induces expression of 101424711 [CYP11B1], CYP17A1, STAR and NCEH1.
AGT activates AGTR1.
AGTR1 activates GNA11/101411610 [GNAQ].
GNA11/101411610 [GNAQ] activates PLCB3 group (PLCB3, PLCB4, PLCB1, PLCB2).
GNA11/101411610 [GNAQ] indirectly inhibits KCNK2.
PLCB3 group activates D-myo-Inositol 1,4,5-trisphosphate.
D-myo-Inositol 1,4,5-trisphosphate activates ITPR1/ITPR2/ITPR3.
NR0B1 inhibits NR5A1.
Calcium cation inhibits KCNK2.

Genes:
101447815: 3beta-hydroxy-Delta5-steroid dehydrogenase / steroid Delta-isomerase [K00070; EC 1.1.1.145, 5.3.3.1]
101424711: steroid 11beta-monooxygenase [K00497; EC 1.14.15.4]
CYP11A1 (101418002): cholesterol monooxygenase (side-chain-cleaving) [K00498; EC 1.14.15.6]
CYP17A1 (101441314): steroid 17-alpha-hydroxylase/17,20 lyase [K00512; EC 1.14.14.19, 1.14.14.32]
CYP21A2 (101424397): steroid 21-monooxygenase [K00513; EC 1.14.14.16]
AGTR1 (101437710): type-1 angiotensin II receptor [K04166]
MC2R (101444637): adrenocorticotropic hormone receptor [K04200]
101413809: cAMP-dependent protein kinase type 2 [K04345; EC 2.7.11.11]
PRKACB (101423692): LOW QUALITY PROTEIN: cAMP-dependent protein kinase catalytic subunit beta [K04345; EC 2.7.11.11]
PRKACA (101445596): uncharacterized protein LOC101445596 [K04345; EC 2.7.11.11]
101410879: cyclic AMP-dependent transcription factor ATF-4-like [K04374]
ATF4 (101410933): cyclic AMP-dependent transcription factor ATF-4 [K04374]
ATF2 (101414225): cyclic AMP-dependent transcription factor ATF-2 isoform X1 [K04450]
NR4A1 (101412781): nuclear receptor subfamily 4 group A member 1 [K04465]
101428152: guanine nucleotide-binding protein G(s) subunit alpha [K04632]
101411610: guanine nucleotide-binding protein G(q) subunit alpha [K04634]
GNA11 (111765858): guanine nucleotide-binding protein G(q) subunit alpha [K04634]
SP1 (101441960): transcription factor Sp1 isoform X1 [K04684]
CACNA1C (101431301): voltage-dependent L-type calcium channel subunit alpha-1C isoform X9 [K04850]
CACNA1D (101418484): LOW QUALITY PROTEIN: voltage-dependent L-type calcium channel subunit alpha-1D [K04851]
CACNA1F (101421427): LOW QUALITY PROTEIN: voltage-dependent L-type calcium channel subunit alpha-1F [K04853]
CACNA1G (101427617): LOW QUALITY PROTEIN: voltage-dependent T-type calcium channel subunit alpha-1G [K04854]
CACNA1I (101424505): voltage-dependent T-type calcium channel subunit alpha-1I [K04856]
CACNA1S (101431251): voltage-dependent L-type calcium channel subunit alpha-1S isoform X1 [K04857]
KCNA4 (101421023): LOW QUALITY PROTEIN: potassium voltage-gated channel subfamily A member 4 [K04877]
KCNK2 (101418402): potassium channel subfamily K member 2 [K04913]
KCNK3 (105745490): potassium channel subfamily K member 3 [K04914]
ITPR1 (101429543): inositol 1,4,5-trisphosphate receptor type 1 [K04958]
ITPR2 (101423325): inositol 1,4,5-trisphosphate receptor type 2 [K04959]
ITPR3 (101425999): inositol 1,4,5-trisphosphate receptor type 3 [K04960]
POMC (101413154): pro-opiomelanocortin [K05228]
PLCB3 (101413654): 1-phosphatidylinositol 4,5-bisphosphate phosphodiesterase beta-3 isoform X2 [K05858; EC 3.1.4.11]
PLCB4 (101419878): LOW QUALITY PROTEIN: 1-phosphatidylinositol 4,5-bisphosphate phosphodiesterase beta-4 [K05858; EC 3.1.4.11]
PLCB1 (101420315): 1-phosphatidylinositol 4,5-bisphosphate phosphodiesterase beta-1 isoform X1 [K05858; EC 3.1.4.11]
PLCB2 (101427179): 1-phosphatidylinositol 4,5-bisphosphate phosphodiesterase beta-2 isoform X2 [K05858; EC 3.1.4.11]
CREB1 (101434860): cyclic AMP-responsive element-binding protein 1 [K05870]
ADCY1 (101411559): adenylate cyclase type 1 [K08041; EC 4.6.1.1]
ADCY3 (101411573): adenylate cyclase type 3 [K08043; EC 4.6.1.1]
ADCY4 (101419332): adenylate cyclase type 4 [K08044; EC 4.6.1.1]
ADCY5 (101417345): adenylate cyclase type 5 [K08045; EC 4.6.1.1]
ADCY6 (101442950): adenylate cyclase type 6 [K08046; EC 4.6.1.1]
ADCY7 (101427927): LOW QUALITY PROTEIN: adenylate cyclase type 7 [K08047; EC 4.6.1.1]
ADCY8 (101422732): adenylate cyclase 8 [K08048; EC 4.6.1.1]
ADCY9 (101442901): adenylate cyclase type 9 [K08049; EC 4.6.1.1]
NR5A1 (101419957): steroidogenic factor 1 isoform X1 [K08560]
NR0B1 (101415508): nuclear receptor subfamily 0 group B member 1 [K08562]
CREB5 (101426399): cyclic AMP-responsive element-binding protein 5 isoform X1 [K09047]
CREB3 (101411890): cyclic AMP-responsive element-binding protein 3 [K09048]
CREB3L1 (101414637): cyclic AMP-responsive element-binding protein 3-like protein 1 [K09048]
CREB3L3 (101424631): LOW QUALITY PROTEIN: cyclic AMP-responsive element-binding protein 3-like protein 3 [K09048]
CREB3L2 (101435604): cyclic AMP-responsive element-binding protein 3-like protein 2 isoform X1 [K09048]
CREB3L4 (101442310): cyclic AMP-responsive element-binding protein 3-like protein 4 isoform X1 [K09048]
ATF6B (101425452): cyclic AMP-dependent transcription factor ATF-6 beta [K09049]
PBX1 (101425861): pre-B-cell leukemia transcription factor 1 isoform X1 [K09355]
AGT (101421064): angiotensinogen [K09821]
LDLR (101411649): low-density lipoprotein receptor [K12473]
SCARB1 (101416759): LOW QUALITY PROTEIN: scavenger receptor class B member 1 [K13885]
NCEH1 (101437010): neutral cholesterol ester hydrolase 1 [K14349; EC 3.1.1.-]
ORAI1 (101446748): calcium release-activated calcium channel protein 1 [K16056]
STAR (101421912): steroidogenic acute regulatory protein, mitochondrial [K16931]
PDE8B (101417591): high affinity cAMP-specific and IBMX-insensitive 3',5'-cyclic phosphodiesterase 8B [K18437; EC 3.1.4.53]
PDE8A (101428617): high affinity cAMP-specific and IBMX-insensitive 3',5'-cyclic phosphodiesterase 8A [K18437; EC 3.1.4.53]
101439066: high affinity cAMP-specific and IBMX-insensitive 3',5'-cyclic phosphodiesterase 8B isoform X1 [K18437; EC 3.1.4.53]
MRAP (101441381): melanocortin-2 receptor accessory protein [K22398]
